Isopentenyl diphosphate biosynthesis via mevalonate pathway in Ganoderma sinense ZZ0214-1

Class: Isoprenoid biosynthesis. Proteins placed by automatic annotation (unreviewed entries).

Sub-pathway: isopentenyl diphosphate from (R)-mevalonate
Step 1 of 3: mevalonate kinase (EC 2.7.1.36). Genes: GSI_02472 (A0A2G8SPS4)
  (R)-mevalonate + ATP = (R)-5-phosphomevalonate + ADP + H(+) [RHEA:17065]
Step 2 of 3: phosphomevalonate kinase (EC 2.7.4.2). Genes: GSI_03861 (A0A2G8SK71)
  (R)-5-phosphomevalonate + ATP = (R)-5-diphosphomevalonate + ADP [RHEA:16341]
Step 3 of 3: diphosphomevalonate decarboxylase (EC 4.1.1.33). Genes: GSI_01658 (A0A2G8SQZ1)
  (R)-5-diphosphomevalonate + ATP = isopentenyl diphosphate + ADP + CO2 + phosphate [RHEA:23732]
